L-serine biosynthesis in Gymnopus androsaceus JB14

Class: Amino-acid biosynthesis. Proteins placed by automatic annotation (unreviewed entries).

Sub-pathway: L-serine from 3-phospho-D-glycerate
Step 2 of 3: phosphoserine transaminase (EC 2.6.1.52). Genes: BT96DRAFT_956735 (A0A6A4HSK6)
  O-phospho-L-serine + 2-oxoglutarate = 3-phosphooxypyruvate + L-glutamate [RHEA:14329]
